Organism: Lineolata rhizophorae. Proteins placed by automatic annotation (unreviewed entries).

Sub-pathway: acetyl-CoA from acetate
Step 1 of 2: acetate kinase (EC 2.7.2.1). Genes: BDY21DRAFT_347102 (A0A6A6NXJ0)
  acetate + ATP = acetyl phosphate + ADP [RHEA:11352]

Pathway: acetyl-CoA biosynthesis (metabolic intermediate biosynthesis) in Lineolata rhizophorae.
